Organism: Humulus lupulus
Source: HopCyc enzyme list, placed on PMN pathways by enzyme name (computationally predicted pathway/genome database)

Reaction steps:
1. 2 H+ + (E)-4-coumaroyl-CoA + H2O + 3 malonyl-CoA => 4 coenzyme A + 3 CO2 + p-coumaroyltriacetate (EC 2.3.1)
   no enzyme is linked to this step in the database
2. H+ + (E)-4-coumaroyl-CoA + 2 malonyl-CoA => bis-noryangonin + 3 coenzyme A + 2 CO2 (EC 2.3.1)
   enzyme: bis-noryangonin synthase, encoded by 001329F.G80, 003896F.G2, 004136F.G2, 008642F.G2, 003737F.G3, 010809F.G2, 002230F.G29, 001947F.G1, 003896F.G9, 004395F.G2
   enzyme: chalcone synthase, encoded by 004136F.G4, 001329F.G81, 001329F.G75, 001329F.G77, 002397F.G30, 002397F.G32
3. 3 H+ + (E)-4-coumaroyl-CoA + 3 malonyl-CoA => trans-resveratrol + 4 coenzyme A + 4 CO2 (EC 2.3.1.95)
   no enzyme is linked to this step in the database
4. p-coumaroyltriacetate => p-coumaroyltriacetic acid lactone + H2O (spontaneous)
   follows step 1

Genes (16): 001329F.G80, 003896F.G2, 004136F.G2, 008642F.G2, 004136F.G4, 003737F.G3, 010809F.G2, 001329F.G81, 002230F.G29, 001947F.G1, 003896F.G9, 001329F.G75, 001329F.G77, 002397F.G30, 002397F.G32, 004395F.G2

This is the pathway resveratrol biosynthesis

Identifier: PWY-84
Pathway class: Stilbene Biosynthesis; Stilbene Phytoalexin Biosynthesis
Linked pathways: (E)-4-coumaroyl-CoA -> phenylpropanoid biosynthesis
Evidence in the reference record: computational

Summary (from the reference record of this pathway):
General background: Resveratrol (3,5,4'-trihydroxystilbene) is the major polyphenol produced in a restricted number of plant genera with Vitis, Arachis and Pinus as the prime representatives where it is formed as a general response to biotic and abiotic stress. Resveratrol has been recognized as a stilbene-type phytoalexin [PMID 8421520] [PMID 9127691] and represents a parent compound of a family of molecules such as glucosides (e.g. piceid) [PMID 12697026], methylated derivatives (e.g. pterostilbene) and oligomers (α-viniferin, ε-viniferin) [PMID 10552833] with some of them expressing a higher fungicide toxicity than resveratrol itself. The enzyme, stilbene synthase (STS), catalyzing the formation of either resveratrol from p-coumaryl-CoA and/or pinosylvin (pinosylvin metabolism) from cinnamoyl-CoA belongs to the plant specific polyketide synthases and is closely related to the chalcone synthase(s) (CHS) [PMID 2033084] [PMID 8083886]. However, and although both enzymes use the same condensation mechanism up to the tetraketide intermediate the ring closure is different leading to resveratrol via a aldol-type cyclization and decarboxylation (STS) and to naringenin chalcone by means of a Claisen-type cyclization (CHS) [PMID 11432743]. While chalcone synthase is present in most higher plants stilbene synthase has a much more resticted distribution in the plant kingdom. It has been demonstrated that CHS and STS share a high similarity on the DNA and protein level [PMID 2450022] and that the enzyme(s) activity and specificity can be altered by just a few changes on the nucleotide level [PMID 2200709] [PMID 2033084] [PMID 1400374] [PMID 8083886]. Stilbenes have been shown to possess a number of attributes that makes them a desirable compound class for genetic engineering. The introduction of stilbene synthase to plant species devoid of this enzymes leads to the formation of resveratrol [PMID 2103451] and its 3-O-glucosid (piceid) [PMID 8421520], at the same time diminishing the content of the antinutritive sinapate esters in Brassica napus [PMID 16160820] (sinapate ester biosynthesis) or enhancing the tolerance against the grapevine mold Botrytis cinera [PMID 11432907]. The often observed glucosylation of resveratrol has been discussed as protective measure to prevent molecules from enzymic oxidation and therefore extending the half-life of these compounds in the cell [PMID 12697026]. The increase or introduction of resveratrol and its derivatives in plants is highly beneficial for the human diet since stilbenes have been demonstrated to have cardioprotective effects and anticancer properties [PMID 15517885] [PMID 9127691]. About the pathway: Resveratrol is synthesized from p-coumaroyl-CoA and 3 molecules of malonyl-CoA. The enzyme stilbene (or resveratrol) synthase is not very specific and can also accept other CoA esters, aliphatic as well as aromatic ones as primers for poylyketide synthesis including substrates not being present in plants [PMID 12620343] [PMID 11432743]. It is therefore considered as one of the major generators of carbon skeleton diversity in natural products. A common observation for this type of reactions is the occurrence of derailment products such as bis-noryangonin and p-coumaroyltriacetic acid lactone. The formation of bis-noryangonin has been detected in most stilbene synthase catalyzed reactions [PMID 12620343] [PMID 11432743] and has been described as an artificial bye-product of the chalcone/stilbene synthase reaction after the addition of 2 malonyl-CoA [PMID 1155951]. However, the enzyme responsible for the catalysis of bisnoryangonin, i.e. styrylpyrone synthase has been partially purified from Equisetum arvense and demonstrated to be different from chalcone oder stilbene synthase. The enzyme also accepts with lower efficiency caffeoyl-CoA which leads to the formation of hispidin (hispidin) representing another styrylpyrone detected in this more primitive gametophyte. The formation of p-coumaroyltriacetic acid lactone is catalyzed by a novel enzyme distinct from stilbene synthase [PMID 10469148]. The enzyme converts p-coumaryl-CoA and 3 molecules of malonyl-CoA to a novel pyrone, a linear tetraketide which has been elongated but not cyclized, i.e. p-coumaroyltriacetate. The final cyclization to p-coumaryltriacetic acid lactone occurs spontaneously.
